Pathway: Fructose and mannose metabolism - Fluviispira sanaruensis
KEGG pathway sbf00051
Organism: Fluviispira sanaruensis (Prokaryotes > Bacteria > Bdellovibrionota > Fluviispira)
Genes are placed on KEGG's reference pathway by orthology. The organism may not use every step.
Class: Metabolism > Carbohydrate metabolism

GDP-L-Fuc biosynthesis, GDP-Man => GDP-L-Fuc (module M01016, complete in this genome)
Step 1: GDP-mannose => GDP-4-dehydro-6-deoxy-D-mannose. GDP-mannose <=> GDP-4-dehydro-6-deoxy-D-mannose + H2O (R00888, EC 4.2.1.47). Catalysed by GDPmannose 4,6-dehydratase: JCM31447_24970.
Step 2: GDP-4-dehydro-6-deoxy-D-mannose => GDP-L-fucose. GDP-L-fucose + NADP+ <=> GDP-4-dehydro-6-deoxy-D-mannose + NADPH + H+ (R05692, EC 1.1.1.271). Catalysed by GDP-L-fucose synthase: JCM31447_24980.

GDP-Man biosynthesis, Fru-6P => GDP-Man (module M01000, partly present)
Step 1: D-Fructose 6-phosphate <=> D-Mannose 6-phosphate. D-Mannose 6-phosphate <=> D-Fructose 6-phosphate (R00772, EC 5.3.1.8). Catalysed by mannose-6-phosphate isomerase: JCM31447_05920.
Step 2: D-Mannose 6-phosphate <=> D-Mannose 1-phosphate. Reaction R01818. No gene is listed for this step.
Step 3: D-Mannose 1-phosphate => GDP-mannose. GTP + D-Mannose 1-phosphate <=> Diphosphate + GDP-mannose (R00885, EC 2.7.7.13). Catalysed by mannose-1-phosphate guanylyltransferase: manC (JCM31447_19920).

Further reactions
  D-Fructose => D-Fructose 6-phosphate. ATP + D-Fructose <=> ADP + D-Fructose 6-phosphate (R00760, EC 2.7.1.4). Catalysed by fructokinase: JCM31447_19390.
  D-Fructose 6-phosphate => D-Fructose 1,6-bisphosphate. ATP + D-Fructose 6-phosphate <=> ADP + D-Fructose 1,6-bisphosphate (R00756, EC 2.7.1.11). Catalysed by 6-phosphofructokinase 1: JCM31447_313800; ATP-dependent phosphofructokinase / diphosphate-dependent phosphofructokinase: JCM31447_19590.
  D-Fructose 6-phosphate <=> D-Fructose 1,6-bisphosphate. Diphosphate + D-Fructose 6-phosphate <=> Orthophosphate + D-Fructose 1,6-bisphosphate (R00764, EC 2.7.1.90). Catalysed by ATP-dependent phosphofructokinase / diphosphate-dependent phosphofructokinase: JCM31447_19590.
  D-Fructose 1,6-bisphosphate <=> D-Glyceraldehyde 3-phosphate. D-Fructose 1,6-bisphosphate <=> Glycerone phosphate + D-Glyceraldehyde 3-phosphate (R01068, EC 4.1.2.13). Catalysed by fructose-bisphosphate aldolase, class II: JCM31447_22370.
  D-Glyceraldehyde 3-phosphate <=> Glycerone phosphate (R01015, EC 5.3.1.1). Catalysed by triosephosphate isomerase (TIM): JCM31447_19900.
  D-Fructose 1-phosphate <=> Glycerone phosphate + D-Glyceraldehyde (R02568, EC 4.1.2.13). Catalysed by fructose-bisphosphate aldolase, class II: JCM31447_22370.
  D-Fructose 1-phosphate => D-Fructose 1,6-bisphosphate. ATP + D-Fructose 1-phosphate <=> ADP + D-Fructose 1,6-bisphosphate (R13203, EC 2.7.1.56). Catalysed by 1-phosphofructokinase: pfkB (JCM31447_08150).
  D-Fructose => D-Fructose 1-phosphate. Protein N(pi)-phospho-L-histidine + D-Fructose <=> Protein histidine + D-Fructose 1-phosphate (R03232, EC 2.7.1.202). Catalysed by fructose PTS system EIIBC or EIIC component: JCM31447_08140.
  D-Allose 6-phosphate <=> D-Allulose 6-phosphate (R09030, EC 5.3.1.6). Catalysed by ribose 5-phosphate isomerase B: rpiB (JCM31447_06460).
  D-Mannitol 1-phosphate <=> Mannitol. D-Mannitol 1-phosphate + H2O <=> Mannitol + Orthophosphate (R02167, EC 3.1.3.22). Catalysed by mannitol-1-/sugar-/sorbitol-6-/2-deoxyglucose-6-phosphatase: JCM31447_28190.

Modules complete in this genome
  GDP-L-Fuc biosynthesis, GDP-Man => GDP-L-Fuc (M01016)
